One subsystem of EMBL GEMs Streptobacillus notomytis KWG2, a genome-scale metabolic model of Streptobacillus notomytis KWG2: 5 reactions and 2 genes.
The model file names no subsystems; reactions are grouped by the subsystem or pathway that their identifiers have in BiGG, VMH, KEGG or MetaCyc, so a group may be only a fragment of its pathway.

1. Arabinose reductase, EC 1.1.1.2, 1.1.1.21
   L-Arabinose + H+ + Nicotinamide adenine dinucleotide phosphate - reduced <=> Nicotinamide adenine dinucleotide phosphate + L Arabinitol  (cytosol)
   Genes: WP_083573719.1

2. Beta glucosidase  cellobiose, EC 3.2.1.21, 3.2.1.74
   H2O + Cellobiose => 2 D-Glucose  (extracellular space)
   Genes: WP_073507607.1

3. Beta glucosidase  methyl alpha D glucoside, EC 3.2.1.21
   H2O + Alpha Methyl D glucoside => D-Glucose + Methanol  (extracellular space)
   Genes: WP_073507607.1

4. Beta glucosidase, EC 3.2.1.21
   H2O + Beta Methylglucoside => D-Glucose + Methanol  (extracellular space)
   Genes: WP_073507607.1

5. Methyl cis aconitase
   2-Methylcitrate <=> Methylisocitrate  (cytosol)

Genes: WP_083573719.1, WP_073507607.1

Subsystem: Carbohydrates and related molecules